L-lysine biosynthesis via DAP pathway in Nocardiopsis metallicus

Class: Amino-acid biosynthesis. Proteins placed by automatic annotation (unreviewed entries).

Sub-pathway: (S)-tetrahydrodipicolinate from L-aspartate
Step 1 of 4: aspartate kinase (EC 2.7.2.4). Genes: HNR07_005166 (A0A840WAJ7)
  L-aspartate + ATP = 4-phospho-L-aspartate + ADP [RHEA:23776]
Step 2 of 4: aspartate-semialdehyde dehydrogenase (EC 1.2.1.11). Genes: asd (HNR07_005167, A0A840WAF3)
  L-aspartate 4-semialdehyde + phosphate + NADP(+) = 4-phospho-L-aspartate + NADPH + H(+) [RHEA:24284]
Step 3 of 4: 4-hydroxy-tetrahydrodipicolinate synthase (EC 4.3.3.7). Genes: dapA (HNR07_000129, A0A840VYV0)
  L-aspartate 4-semialdehyde + pyruvate = (2S,4S)-4-hydroxy-2,3,4,5-tetrahydrodipicolinate + H2O + H(+) [RHEA:34171]
Step 4 of 4: 4-hydroxy-tetrahydrodipicolinate reductase (EC 1.17.1.8). Genes: dapB (HNR07_000122, A0A840WA99)
  (S)-2,3,4,5-tetrahydrodipicolinate + NADP(+) + H2O = (2S,4S)-4-hydroxy-2,3,4,5-tetrahydrodipicolinate + NADPH + H(+) [RHEA:35331]
  (S)-2,3,4,5-tetrahydrodipicolinate + NAD(+) + H2O = (2S,4S)-4-hydroxy-2,3,4,5-tetrahydrodipicolinate + NADH + H(+) [RHEA:35323]

Sub-pathway: DL-2,6-diaminopimelate from LL-2,6-diaminopimelate
Step 1 of 1: diaminopimelate epimerase (EC 5.1.1.7). Genes: dapF (HNR07_000161, A0A840VZ79)
  (2S,6S)-2,6-diaminopimelate = meso-2,6-diaminopimelate [RHEA:15393]

Sub-pathway: L-lysine from DL-2,6-diaminopimelate
Step 1 of 1: diaminopimelate decarboxylase (EC 4.1.1.20). Genes: lysA (HNR07_006593, A0A840WV89)
  meso-2,6-diaminopimelate + H(+) = L-lysine + CO2 [RHEA:15101]
